EMBL GEMs Marinimicrobium agarilyticum DSM 16975: Nitrogen metabolism
Organism: Marinimicrobium agarilyticum DSM 16975
10 reactions and 12 genes.
The model file names no subsystems; reactions are grouped by the subsystem or pathway that their identifiers have in BiGG, VMH, KEGG or MetaCyc, so a group may be only a fragment of its pathway.

reaction | equation | compartment | EC | gene rule | PMID
AGMDA: Agmatine deaminase | Agmatine + H2O => H+ + Ammonium + N-Carbamoylputrescine | cytosol | 3.5.3.12 | WP_036189312.1 | -
CBPAH: N-carbamoylputrescine amidohydrolase | 2 H+ + 2 H2O + N-Carbamoylputrescine => Bicarbonate + Ammonium + Putrescine | cytosol | - | WP_027330997.1 | -
CYNTAH: Cyanate aminohydrolase | Cyanate + 3 H+ + Bicarbonate => 2 CO2 + Ammonium | cytosol | 4.2.1.104 | WP_027329911.1 | -
ALLTN: Allantoinase | Allantoin + H2O => Allantoate + H+ | cytosol | 3.5.2.5 | WP_027329895.1 or WP_036186639.1 | -
GLYCL_2: GLYCL 2 | CO2 + 5,10-Methylenetetrahydrofolate + NADH + Ammonium => Glycine + NAD+ + 5,6,7,8-Tetrahydrofolate | cytosol | 2.1.2.10 | WP_027328257.1 | -
NAR_syn: Ferredoxin-nitrate reductase | 2 H+ + Nitrate + 2 Reduced ferredoxin => H2O + Nitrite + 2 Oxidized ferredoxin | cytosol | 1.7.7.2 | WP_051234537.1 | -
NO3R1bpp: Nitrate reductase (Ubiquinol-8) | Ubiquinol-8 [cytosol] + Nitrate [periplasm] => Ubiquinone-8 [cytosol] + H2O [periplasm] + Nitrite [periplasm] | several | - | WP_027329901.1 and WP_036188201.1 and WP_084645917.1 | -
NO3R2bpp: Nitrate reductase (Menaquinol-8) (periplasm) | Menaquinol 8 [cytosol] + Nitrate [periplasm] => Menaquinone 8 [cytosol] + H2O [periplasm] + Nitrite [periplasm] | several | 1.7.99.4 | WP_027329901.1 and WP_036188201.1 and WP_084645917.1 | -
NORZpp: Nitric Oxide reductase (cytochrome b) periplasmic | Menaquinol 8 [cytosol] + 2 Nitric oxide [periplasm] => Menaquinone 8 [cytosol] + H2O [periplasm] + Nitrous oxide [periplasm] | several | - | WP_084645790.1 | -
UGLYCH: Ureidoglycolate hydrolase | 2 H+ + H2O + (-)-Ureidoglycolate => CO2 + Glyoxylate + 2 Ammonium | cytosol | 3.5.3.19 | WP_051234531.1 | -